One subsystem of EMBL GEMs Labrenzia alba CECT 5095, a genome-scale metabolic model of Labrenzia alba CECT 5095: 9 reactions and 7 genes.
The model file names no subsystems; reactions are grouped by the subsystem or pathway that their identifiers have in BiGG, VMH, KEGG or MetaCyc, so a group may be only a fragment of its pathway.

1. 4 hydroxybenzoate NADPHoxygen oxidoreductase  3 hydroxylating, EC 1.14.13.33
   4-Hydroxybenzoate + H+ + NADPH + O2 => H2O + NADP+ + 3,4-Dihydroxybenzoate  (cytosol)
   Genes: WP_055111984.1

2. Protocatechuate 3 4 dioxygenase, EC 1.13.11.3
   O2 + 3,4-Dihydroxybenzoate => 2 H+ + Cis,cis-Butadiene-1,2,4-tricarboxylate  (cytosol)
   Genes: WP_055111976.1 and WP_055111978.1

3. MUCCY kt, EC 5.5.1.2
   H+ + Cis,cis-Butadiene-1,2,4-tricarboxylate => 4-Carboxymuconolactone  (cytosol)
   Genes: WP_055111972.1

4. 4CMLCL kt, EC 4.1.1.44
   H+ + 4-Carboxymuconolactone => CO2 + 5-Oxo-4,5-dihydrofuran-2-acetate  (cytosol)
   Genes: pcaC [WP_055111980_1]

5. 3-oxoadipate enol-lactone hydrolase, EC 3.1.1.24
   H2O + 5-Oxo-4,5-dihydrofuran-2-acetate => H+ + 3-Oxoadipate  (cytosol)
   Genes: pcaD [WP_055120987_1]

6. 3-oxoadipate CoA-transferase, EC 2.8.3.6
   Succinyl-CoA + 3-Oxoadipate => 3-Oxoadipyl-CoA + Succinate  (cytosol)

7. Benzoate 1,2-dioxygenase, EC 1.14.12.10
   H+ + NADH + O2 + Benzoate => NAD+ + Cis-1,2-Dihydroxycyclohexa-3,5-diene-1-carboxylate  (cytosol)

8. 1,2-dihydrodihydroxybenzoate dehydrogenase, EC 1.3.1.25
   NAD+ + Cis-1,2-Dihydroxycyclohexa-3,5-diene-1-carboxylate => CO2 + NADH + Catechol  (cytosol)

9. Dehydroshikimate dehydratase, EC 4.2.1.118
   3-Dehydroshikimate => H2O + 3,4-Dihydroxybenzoate  (cytosol)
   Genes: WP_055117148.1

Subsystem: Aromatic Compounds Degradation, B Ketoadipate pathway